NAD Metabolism in Thiorhodospira sibirica ATCC 700588
Subsystem of EMBL GEMs Thiorhodospira sibirica ATCC 700588, a genome-scale metabolic model of Thiorhodospira sibirica ATCC 700588. It holds 5 reactions and 2 genes.
The model file names no subsystems; reactions are grouped by the subsystem or pathway that their identifiers have in BiGG, VMH, KEGG or MetaCyc, so a group may be only a fragment of its pathway.

1. Nicotinate-mononucleotide adenylyltransferase (NADS2), EC 6.3.5.1
   ATP + Deamino-NAD+ + L-Glutamine + H2O -> AMP + L-Glutamate + H+ + Nicotinamide adenine dinucleotide + Diphosphate  (cytosol)
   Genes: WP_006788271.1

2. Nicotinamide ribonucleotide phosphohydrolase (NMNHYD), EC 3.1.3.5
   H2O + NMN -> Phosphate + N Ribosylnicotinamide C11H15N2O5  (cytosol)
   Genes: WP_006786948.1

3. Purine nucleoside phosphorylase (PNP), EC 2.4.2.1
   Phosphate + N Ribosylnicotinamide C11H15N2O5 <-> H+ + Nicotinamide + Alpha-D-Ribose 1-phosphate  (cytosol)

4. Nucleotide phosphatase (NP1), EC 2.4.2.1
   H+ + Nicotinate + Alpha-D-Ribose 1-phosphate -> Phosphate + Nicotinate D-ribonucleoside  (cytosol)

5. Nicotinate D-ribonucleotide synthase (ATP) (NICRNS), EC 2.7.1.173
   ATP + Nicotinate D-ribonucleoside -> ADP + H+ + Nicotinate D-ribonucleotide  (cytosol)
   Genes: WP_006786948.1